# RNA biosynthesis > organelle machinery > RNA polymerase activities > plastid-encoded RNA polymerase (PEP) complex > essential co-factor components > component PAP2/TAC2

Organism: Brassica oleracea
Source: MapMan bin assignment (PLAZA 5.0)

Genes assigned to this bin (1):
- BolC6t39922H

Identifier: 15.6.1.2.2.2
Parent bin: RNA biosynthesis > organelle machinery > RNA polymerase activities > plastid-encoded RNA polymerase (PEP) complex > essential co-factor components
